Organism: Oryza glaberrima
Source: OglaberrimaCyc enzyme list, placed on PMN pathways by enzyme name (computationally predicted pathway/genome database)

Reactions in order:
1. oryzalexin D + NAD(P)+ => oryzalexin B + NAD(P)H + H+ (EC 1.1.1.-)
   enzyme: oryzalexin B synthase, encoded by ORGLA04G0084900, ORGLA04G0020700, ORGLA04G0020800, ORGLA07G0198100
2. oryzalexin B + NAD(P)+ => oryzalexin C + NAD(P)H + H+ (EC 1.1.1.-)
   no enzyme is linked to this step in the database
3. oryzalexin D + NAD(P)+ => oryzalexin A + NAD(P)H + H+ (EC 1.1.1.-)
   no enzyme is linked to this step in the database
4. oryzalexin A + NAD(P)+ => oryzalexin C + NAD(P)H + H+ (EC 1.1.1.-)
   enzyme: oryzalexin C synthase, encoded by ORGLA04G0084900, ORGLA04G0020700, ORGLA04G0020800, ORGLA07G0198100

Genes (4): ORGLA04G0084900, ORGLA04G0020700, ORGLA04G0020800, ORGLA07G0198100

The pathway described above is: oryzalexin A, B, and C biosynthesis

Identifier: PWY-7489
Pathway class: Terpenoid Phytoalexin Biosynthesis
Linked pathways: oryzalexin D -> oryzalexin D and E biosynthesis
Expected taxonomic range: Poaceae
Expected taxonomic range: Poaceae
References: PMID 20890488, 19662496, 20921179, 11935017, 11935018, 16381966, 17872948, 12005050, 21985968, 23795884, 17634747, 17480080

Summary (from the reference record of this pathway):
Oryzalexine such as oryzalexin A, oryzalexin B, oryzalexin C (this pathway) and oryzalexin D and oryzalexin E (see oryzalexin D and E biosynthesis) are inducible phytoalexins occurring in rice (Oryza sativa) which originate from geranylgeranyl diphosphate formed via the MEP-pathway (see superpathway of geranylgeranyl diphosphate biosynthesis II (via MEP)) [PMID 17634747]. They belong to the labdane-related diterpenoids [PMID 20890488] which have become an well researched subject because of the genetic clusters in rice which coordinate their biosyntheses [PMID 20921179] and are still considered a rare occurrence in the plant kingdom [PMID 19662496]. Oryzalexin A, oryzalexin B and oryzalexin C has been isolated from rice and shown to inhibit spore germination and germ tube growth of the blast fungus Pyricularia oryzae (now renamed to Magnaporthe grisea). Rice is one of the most important food plant in the world and the principal food crop in the lower-income countries which is mirrored in the extensive scientific literature, the sequencing of the genome of its two cultivars indica [PMID 11935017] and japonica [PMID 11935018] and the existence of curated databases involved in the annotation of genes, enzymes and pathways [PMID 16381966]. The oryzalexin A, B, and C biosynthesis pathway has been the subject of a PhD thesis which has not yet been published in peer reviewed journals and remains to be substantiated by the scientific community. However, the results are in line with published data [PMID 17872948, 12005050] and have been obtained by methods and materials used in other publications of the author (e.g. [PMID 21985968, 23795884]). The pathway describes the identification, purification, recombinant expression and biochemical characterization of oryzalexin synthases involved in the ketonization of oryzalexin D towards the formation of oryzalexin A, oryzalexin B and oryzalexin C. The enzymes in question have been codon optimized, N-terminally modified for bacterial expression and introduced to an modular metabolic engineered system in E. coli [PMID 17480080]. The three short chain dehydrogenase/reductases (SDR), i.e. MAS and its two paralogs MASL1 and MASL2 characterized in the study have the distinctive motifs typical for SDR's. MAS and MASL1 are also located in the gene cluster on chromosome 4 which coordinates the biosynthesis of momilactone A. MAS was shown to carry out the dehydrogenation of 3β-hydroxy-9β-pimara-7,15-diene-19,6β-olide at the 3-position yielding momilactone A as it has been shown before [PMID 17872948, 12005050] but was also able to catalyze the dehydrogenation of oryzalexin D and oryzalexin A at the 3-position yielding oryzalexin B and oryzalexin C, respectively. The same reactions are catalyzed by MASL1 indicating for the first time that genes (MAS, MASL1) of the momilactone biosynthetic gene cluster can act outside of a designated cluster. In contrary to MAS and MASL1 being restricted to the C3α-ketonization, MASL2 can carry out the hydroxyl oxidation at the C3α and C7β position of oryzalexin D yielding the respective ketone derivatives oryzalexin B and oryzalexin A. Moreover, MASL2 can further ketonize the 7β hydroxyl group of oryzalexin B and the 3α-hydroxyl group of oryzalexin A, in both cases forming oryzalexin C.
